D-ribose degradation in Mammaliicoccus stepanovicii

Class: Carbohydrate metabolism. Proteins placed by automatic annotation (unreviewed entries).

Sub-pathway: D-ribose 5-phosphate from beta-D-ribopyranose
Step 1 of 2: D-ribose pyranase (EC 5.4.99.62). Genes: rbsD (SAMEA4384403_00600, A0A239YNY6)
  beta-D-ribopyranose = beta-D-ribofuranose [RHEA:25432]
Step 2 of 2: ribokinase (EC 2.7.1.15). Genes: rbsK (SAMEA4384403_00599, A0A239YNI6)
  D-ribose + ATP = D-ribose 5-phosphate + ADP + H(+) [RHEA:13697]
